A KEGG organism pathway
Organism: Tinamus guttatus (white-throated tinamou) (Eukaryotes > Animals > Birds > Palaeognathae)
Derived from the reference map by orthology, which does not show that the pathway is active here.
Only part of this genome's gene assignments is listed here.

Genes:
- HSPA8 (104575855): heat shock cognate 71 kDa protein [K03283]
- SNW1 (104575914): SNW domain-containing protein 1 [K06063]
- PPIE (104578799): peptidyl-prolyl cis-trans isomerase E [K09564; EC 5.2.1.8]
- PPIH (104580479): peptidyl-prolyl cis-trans isomerase H [K09567; EC 5.2.1.8]
- PRPF19 (104578819): pre-mRNA-processing factor 19 [K10599; EC 2.3.2.27]
- SNRPB (104576831): small nuclear ribonucleoprotein B and B' [K11086]
- SNRPD1 (104580123): small nuclear ribonucleoprotein D1 [K11087]
- SNRPA1 (104568853): U2 small nuclear ribonucleoprotein A' [K11092]
- SNRPB2 (104580132): U2 small nuclear ribonucleoprotein B'' [K11094]
- SNRPC (104566622): U1 small nuclear ribonucleoprotein C [K11095]
- SNRPD2 (104580028): small nuclear ribonucleoprotein D2 [K11096]
- SNRPE (104576909): small nuclear ribonucleoprotein E [K11097]
- SNRPF (104574375): small nuclear ribonucleoprotein F [K11098]
- SNRPG (104571454): small nuclear ribonucleoprotein G [K11099]
- LSM3 (104577990): U6 snRNA-associated Sm-like protein LSm3 [K12622]
- LSM4 (104573579): U6 snRNA-associated Sm-like protein LSm4 [K12623]
- LSM5 (104564984): U6 snRNA-associated Sm-like protein LSm5 [K12624]
- LSM6 (104572674): U6 snRNA-associated Sm-like protein LSm6 [K12625]
- LSM7 (104564578): U6 snRNA-associated Sm-like protein LSm7 [K12626]
- LSM8 (104580764): U6 snRNA-associated Sm-like protein LSm8 [K12627]
- PRPF4 (104571843): U4/U6 small nuclear ribonucleoprotein PRP4 [K12662]
- HNRNPA3 (104568792): heterogeneous nuclear ribonucleoprotein A1/A3 [K12741]
- DDX46 (104573114): probable ATP-dependent RNA helicase DDX46 [K12811; EC 5.6.2.7]
- DHX38 (104569737): pre-mRNA-splicing factor ATP-dependent RNA helicase PRP16 [K12815; EC 5.6.2.6]
- CDC40 (104567587): pre-mRNA-processing factor 17 [K12816]
- PRPF18 (104567459): pre-mRNA-splicing factor 18 [K12817]
- DHX8 (104576610): ATP-dependent RNA helicase DHX8 [K12818; EC 5.6.2.6]
- SLU7 (104566734): pre-mRNA-processing factor SLU7 [K12819]
- DHX15 (104579887): putative pre-mRNA-splicing factor ATP-dependent RNA helicase DHX15 [K12820; EC 5.6.2.6]
- RBM25 (104565230): RNA-binding protein 25 [K12822]
- DDX5 (104571478): probable ATP-dependent RNA helicase DDX5 [K12823; EC 5.6.2.7]
- TCERG1 (104571594): transcription elongation regulator 1 [K12824]
- SF3A1 (104570999): splicing factor 3A subunit 1 [K12825]
- SF3A2 (104564483): splicing factor 3A subunit 2 [K12826]
- SF3A3 (104580113): splicing factor 3A subunit 3 [K12827]
- SF3B1 (104565576): splicing factor 3B subunit 1 [K12828]
- SF3B3 (104578220): splicing factor 3B subunit 3 [K12830]
- PHF5A (104577070): PHD finger-like domain-containing protein 5A [K12834]
- DDX42 (104574512): LOW QUALITY PROTEIN: ATP-dependent RNA helicase DDX42 [K12835; EC 5.6.2.7]
- U2AF1 (104579727): splicing factor U2AF 35 kDa subunit [K12836]
- U2AF2 (104574406): splicing factor U2AF 65 kDa subunit [K12837]
- PUF60 (104576153): poly(U)-binding-splicing factor PUF60 [K12838]
- RBM17 (104581202): splicing factor 45 [K12840]
- CHERP (104567601): calcium homeostasis endoplasmic reticulum protein [K12841]
- U2SURP (104571980): U2-associated protein SR140 [K12842]
- PRPF3 (104573799): U4/U6 small nuclear ribonucleoprotein PRP3 [K12843]
- SNU13 (104577065): U4/U6 small nuclear ribonucleoprotein SNU13 [K12845]
- SNRNP27 (104565628): U4/U6.U5 tri-snRNP-associated protein 3 [K12846]
- ZMAT2 (104573090): U4/U6.U5 tri-snRNP component SNU23 [K12848]
- PRPF38A (104577528): pre-mRNA-splicing factor 38A [K12849]
- PRPF38B (104569245): pre-mRNA-splicing factor 38B [K12850]
- EFTUD2 (104578779): 116 kDa U5 small nuclear ribonucleoprotein component [K12852]
- SNRNP200 (104564632): LOW QUALITY PROTEIN: U5 small nuclear ribonucleoprotein 200 kDa helicase [K12854; EC 5.6.2.6]
- PRPF6 (104573621): pre-mRNA-processing factor 6 [K12855]
- PRPF8 (104576660): pre-mRNA-processing factor 8 [K12856]
- SNRNP40 (104574116): Prp8 binding protein [K12857]
- DDX23 (104577725): probable ATP-dependent RNA helicase DDX23 [K12858; EC 5.6.2.7]
- TXNL4A (104577091): U5 snRNP protein, DIM1 family [K12859]
- CDC5L (104569401): pre-mRNA-splicing factor CDC5/CEF1 [K12860]
- BCAS2 (104569813): pre-mRNA-splicing factor SPF27 [K12861]
- PLRG1 (104564479): pleiotropic regulator 1 [K12862]
- CWC15 (104574783): protein CWC15 [K12863]
- CTNNBL1 (104571802): beta-catenin-like protein 1 [K12864]
- XAB2 (104567748): pre-mRNA-splicing factor SYF1 [K12867]
- CRNKL1 (104565621): crooked neck [K12869]
- ISY1 (104565177): pre-mRNA-splicing factor ISY1 [K12870]
- CCDC12 (104573984): coiled-coil domain-containing protein 12 [K12871]
- RBM22 (104566464): pre-mRNA-splicing factor RBM22/SLT11 [K12872]
- BUD31 (104568907): bud site selection protein 31 [K12873]
- AQR (104575300): intron-binding protein aquarius [K12874]
- MAGOH (104568247): protein mago nashi [K12877]
- THOC1 (104570578): THO complex subunit 1 [K12878]
- THOC2 (104578696): THO complex subunit 2 [K12879]
- THOC3 (104568604): THO complex subunit 3 [K12880]
- ALYREF (104564886): THO complex subunit 4 [K12881]
- NCBP1 (104578632): nuclear cap-binding protein subunit 1 [K12882]
- 104567522: nuclear cap-binding protein subunit 2 [K12883]
- NCBP2 (104576166): nuclear cap-binding protein subunit 2 [K12883]
- RBMX (104579006): heterogeneous nuclear ribonucleoprotein G [K12885]
- HNRNPK (104572624): heterogeneous nuclear ribonucleoprotein K [K12886]
- 104578187: heterogeneous nuclear ribonucleoprotein K [K12886]
- HNRNPM (104574689): heterogeneous nuclear ribonucleoprotein M [K12887]
- HNRNPU (104569756): heterogeneous nuclear ribonucleoprotein U [K12888]
- SRSF3 (104564319): serine/arginine-rich splicing factor 3 [K12892]
- SRSF5 (104569586): serine/arginine-rich splicing factor 5 [K12893]
- SRSF4 (104572234): LOW QUALITY PROTEIN: serine/arginine-rich splicing factor 4 [K12893]
- SRSF6 (104578257): serine/arginine-rich splicing factor 6 [K12893]
- SRSF7 (104568225): serine/arginine-rich splicing factor 7 [K12896]
- 104570188: serine/arginine-rich splicing factor 7 [K12896]
- TRA2B (104573962): transformer-2 protein [K12897]
- TRA2A (104574801): transformer-2 protein [K12897]
- SRSF10 (104577334): serine/arginine-rich splicing factor 10 [K12900]
- EIF4A3 (104575906): eukaryotic initiation factor 4A-III-like [K13025; EC 5.6.2.7]
- BUD13 (104575797): pre-mRNA-splicing factor CWC26 [K13106]
- RBMX2 (104578138): RNA-binding motif protein, X-linked 2 [K13107]
- SNIP1 (104574696): smad nuclear-interacting protein 1 [K13108]
- THOC5 (104575487): THO complex subunit 5 [K13174]
- THOC7 (104578595): THO complex subunit 7 [K13176]
- CASC3 (104574627): protein CASC3 [K14323]
- CWC25 (104568188): pre-mRNA-splicing factor CWC25 [K28450]
- YJU2 (104580818): splicing factor YJU2 [K28527]

Name of this pathway: Spliceosome - Tinamus guttatus (white-throated tinamou)
KEGG pathway tgt03040
Class: Genetic Information Processing > Transcription

After transcription, eukaryotic mRNA precursors contain protein-coding exons and noncoding introns. In the following splicing, introns are excised and exons are joined by a macromolecular complex, the spliceosome. The standard spliceosome is made up of five small nuclear ribonucleoproteins (snRNPs), U1, U2, U4, U5, and U6 snRNPs, and several spliceosome-associated proteins (SAPs). Spliceosomes are not a simple stable complex, but a dynamic family of particles that assemble on the mRNA precursor and help fold it into a conformation that allows transesterification to proceed. Various spliceosome forms (e.g. A-, B- and C-complexes) have been identified.
